L-homocysteine biosynthesis in Pricia antarctica

Class: Amino-acid biosynthesis. Proteins placed by automatic annotation (unreviewed entries).

Sub-pathway: L-homocysteine from S-adenosyl-L-homocysteine
Step 1 of 1: adenosylhomocysteinase (EC 3.13.2.1). Genes: ahcY (SAMN05421636_10267, A0A1G6Y2S7)
  S-adenosyl-L-homocysteine + H2O = L-homocysteine + adenosine [RHEA:21708]
